One subsystem of EMBL GEMs Sulfitobacter guttiformis KCTC 32187, a genome-scale metabolic model of Sulfitobacter guttiformis KCTC 32187: 20 reactions and 19 genes.
The model file names no subsystems; reactions are grouped by the subsystem or pathway that their identifiers have in BiGG, VMH, KEGG or MetaCyc, so a group may be only a fragment of its pathway.

reaction | equation | compartment | EC | gene rule | PMID
Adenylosuccinate synthase | L-Aspartate + GTP + IMP => N6-(1,2-Dicarboxyethyl)-AMP + GDP + 2 H+ + Phosphate | cytosol | 6.3.4.4 | WP_025061508.1 | -
Adenylsuccinate lyase | N6-(1,2-Dicarboxyethyl)-AMP <=> AMP + Fumarate | cytosol | 4.3.2.2 | WP_025061648.1 | -
Adenylosuccinate lyase | (S)-2-[5-Amino-1-(5-phospho-D-ribosyl)imidazole-4-carboxamido]succinate <=> 5-Amino-1-(5-Phospho-D-ribosyl)imidazole-4-carboxamide + Fumarate | cytosol | 4.3.2.2 | WP_025061648.1 | -
Phosphoribosylaminoimidazolecarboxamide formyltransferase | 10-Formyltetrahydrofolate + 5-Amino-1-(5-Phospho-D-ribosyl)imidazole-4-carboxamide <=> 5-Formamido-1-(5-phospho-D-ribosyl)imidazole-4-carboxamide + 5,6,7,8-Tetrahydrofolate | cytosol | 2.1.2.3 | WP_025064260.1 | -
IMP cyclohydrolase | H2O + IMP <=> 5-Formamido-1-(5-phospho-D-ribosyl)imidazole-4-carboxamide | cytosol | 3.5.4.10 | WP_025064260.1 | -
Phosphoribosylglycinamide formyltransferase | 10-Formyltetrahydrofolate + N1-(5-Phospho-D-ribosyl)glycinamide <=> N2-Formyl-N1-(5-phospho-D-ribosyl)glycinamide + H+ + 5,6,7,8-Tetrahydrofolate | cytosol | 2.1.2.2 | WP_025062251.1 | -
Phosphoribosylformylglycinamidine synthase | ATP + N2-Formyl-N1-(5-phospho-D-ribosyl)glycinamide + L-Glutamine + H2O => ADP + 2-(Formamido)-N1-(5-phospho-D-ribosyl)acetamidine + L-Glutamate + H+ + Phosphate | cytosol | 6.3.5.3 | WP_025062581.1 | -
Phosphoribosylaminoimidazole synthase | ATP + 2-(Formamido)-N1-(5-phospho-D-ribosyl)acetamidine => ADP + 5-amino-1-(5-phospho-D-ribosyl)imidazole + 2 H+ + Phosphate | cytosol | 6.3.3.1 | WP_025062252.1 | -
Aspartate carbamoyltransferase | L-Aspartate + Carbamoyl phosphate => N-Carbamoyl-L-aspartate + H+ + Phosphate | cytosol | 2.1.3.2 | WP_025063353.1 | -
Dihydroorotase | (S)-Dihydroorotate + H2O <=> N-Carbamoyl-L-aspartate + H+ | cytosol | 3.5.2.3 | WP_025062590.1 or WP_025062927.1 or WP_025063357.1 | -
CTP synthase (glutamine) | ATP + L-Glutamine + H2O + UTP => ADP + CTP + L-Glutamate + 2 H+ + Phosphate | cytosol | 6.3.4.2 | WP_025061502.1 | -
Dihydoorotic acid dehydrogenase  irreversible | (S)-Dihydroorotate + O2 => Hydrogen peroxide + Orotate | cytosol | 1.3.99.11 | - | -
Orotate phosphoribosyltransferase | Orotidine 5'-phosphate + Diphosphate <=> Orotate + 5-Phospho-alpha-D-ribose 1-diphosphate | cytosol | 2.4.2.10 | WP_025062591.1 | -
Glutamine phosphoribosyldiphosphate amidotransferase | L-Glutamine + H2O + 5-Phospho-alpha-D-ribose 1-diphosphate => L-Glutamate + Diphosphate + 5-Phospho-beta-D-ribosylamine | cytosol | 2.4.2.14 | WP_025062602.1 | -
Phosphoribosylglycinamide synthase | ATP + Glycine + 5-Phospho-beta-D-ribosylamine <=> ADP + N1-(5-Phospho-D-ribosyl)glycinamide + H+ + Phosphate | cytosol | 6.3.4.13 | WP_025061526.1 or WP_025062252.1 | -
IMP dehydrogenase | H2O + IMP + NAD+ => H+ + NADH + Xanthosine 5'-phosphate | cytosol | 1.1.1.205 | WP_025062439.1 | -
GMP synthase | ATP + Ammonium + Xanthosine 5'-phosphate => AMP + GMP + 2 H+ + Diphosphate | cytosol | 6.3.5.2 | WP_025061490.1 | -
GMP synthase | ATP + L-Glutamine + H2O + Xanthosine 5'-phosphate => AMP + L-Glutamate + GMP + 2 H+ + Diphosphate | cytosol | 6.3.5.2 | WP_025061490.1 or WP_025062039.1 | -
Orotidine-5'-phosphate decarboxylase | H+ + Orotidine 5'-phosphate => CO2 + UMP | cytosol | 4.1.1.23 | WP_025064302.1 | -
Phosphoribosylaminoimidazolesuccinocarboxamide synthase | 5-amino-1-(5-phospho-D-ribosyl)imidazole-4-carboxylate + L-Aspartate + ATP => (S)-2-[5-Amino-1-(5-phospho-D-ribosyl)imidazole-4-carboxamido]succinate + ADP + H+ + Phosphate | cytosol | 6.3.2.6 | WP_025062244.1 | -

Subsystem: Purine and Pyrimidine Biosynthesis